One subsystem of EMBL GEMs Limnochorda pilosa HC45, a genome-scale metabolic model of Limnochorda pilosa HC45: 7 reactions and 5 genes.
The model file names no subsystems; reactions are grouped by the subsystem or pathway that their identifiers have in BiGG, VMH, KEGG or MetaCyc, so a group may be only a fragment of its pathway.

- H2O + 2-Methylprop-2-enoyl-CoA => (S)-3-Hydroxyisobutyryl-CoA in the cytosol. 3-hydroxyacyl-CoA dehydratase (3-hydroxyisobutyryl-CoA) (mitochondria) (EC 4.2.1.17), no gene assigned.
- H2O + Trans-2-Methylbut-2-enoyl-CoA <=> (S)-3-Hydroxy-2-methylbutyryl-CoA in the cytosol. 2 Methylprop 2 enoyl CoA  2 Methylbut 2 enoyl CoA (EC 4.2.1.17), encoded by WP_082725682.1.
- NAD+ + (S)-3-Hydroxy-2-methylbutyryl-CoA <=> H+ + NADH + 2-Methyl-3-acetoacetyl-CoA in the cytosol. 3 hydroxyacyl CoA dehydrogenase  2 Methylacetoacetyl CoA (EC 1.1.1.35), no gene assigned.
- CoA + 2-Methyl-3-acetoacetyl-CoA => Acetyl-CoA + Propanoyl-CoA in the cytosol. 2-Methylacetyl-CoA thiolase (EC 2.3.1.9), no gene assigned.
- 4-Methyl-2-oxopentanoate + CoA + NAD+ => CO2 + NADH + Isovaleryl-CoA in the cytosol. 2-oxoisovalerate dehydrogenase (acylating; 4-methyl-2-oxopentaoate) (EC 1.2.1.25), encoded by WP_068133123.1 and WP_068134598.1 and WP_068134601.1 and WP_068141477.1.
- 3-Methyl-2-oxobutanoate + CoA + NAD+ => CO2 + NADH + Isobutyryl-CoA in the cytosol. 2-oxoisovalerate dehydrogenase (acylating; 3-methyl-2-oxobutanoate) (EC 1.2.1.25), encoded by WP_068133123.1 and WP_068134598.1 and WP_068134601.1 and WP_068141477.1.
- (S)-3-Methyl-2-oxopentanoate + CoA + NAD+ => CO2 + NADH + 2-Methylbutanoyl-CoA in the cytosol. 2-oxoisovalerate dehydrogenase (acylating; 3-methyl-2-oxopentanoate) (EC 1.2.1.25), encoded by WP_068133123.1 and WP_068134598.1 and WP_068134601.1 and WP_068141477.1.

Subsystem: Valine, leucine and isoleucine degradation